Organism: Natronospirillum operosum. Proteins placed by automatic annotation (unreviewed entries).

Sub-pathway: S-adenosylmethioninamine from S-adenosyl-L-methionine
Step 1 of 1: adenosylmethionine decarboxylase (EC 4.1.1.50). Genes: speD (E4656_15345, A0A4Z0WBB7)
  S-adenosyl-L-methionine + H(+) = S-adenosyl 3-(methylsulfanyl)propylamine + CO2 [RHEA:15981]

Pathway: S-adenosylmethioninamine biosynthesis (amine and polyamine biosynthesis) in Natronospirillum operosum.
